Pathway: Taurine and hypotaurine metabolism - Yersinia rochesterensis
KEGG pathway ykr00430
Organism: Yersinia rochesterensis (Prokaryotes > Bacteria > Enterobacteria > Yersinia)
The steps and any description are KEGG's general ones. This genome's genes are matched to them by orthology.
Class: Metabolism > Metabolism of other amino acids

Phosphate acetyltransferase-acetate kinase pathway, acetyl-CoA => acetate (module M00579, complete in this genome)
1. Acetyl-CoA <=> Acetyl phosphate. Acetyl-CoA + Orthophosphate <=> CoA + Acetyl phosphate (R00230, EC 2.3.1.8). Catalysed by phosphate acetyltransferase: pta (CH54_3913).
2. Acetyl phosphate <=> Acetate. ATP + Acetate <=> ADP + Acetyl phosphate (R00315, EC 2.7.2.1). Catalysed by acetate kinase: ackA (CH54_3914).

Further reactions
L-Cysteate => Taurine. L-Cysteate <=> Taurine + CO2 (R01682, EC 4.1.1.15). Catalysed by glutamate decarboxylase: CH54_3092.
Taurine => 5-L-Glutamyl-taurine. (5-L-Glutamyl)-peptide + Taurine <=> Peptide + 5-L-Glutamyl-taurine (R01687, EC 2.3.2.2). Catalysed by gamma-glutamyltranspeptidase / glutathione hydrolase: ggt (CH54_3650).
Taurine => Aminoacetaldehyde + Sulfite. Taurine + 2-Oxoglutarate + Oxygen <=> Sulfite + Aminoacetaldehyde + Succinate + CO2 (R05320, EC 1.14.11.17). Catalysed by taurine dioxygenase: CH54_2273.
3-Sulfino-L-alanine => Hypotaurine. 3-Sulfino-L-alanine <=> Hypotaurine + CO2 (R02466, EC 4.1.1.15). Catalysed by glutamate decarboxylase: CH54_3092.

Modules complete in this genome
Phosphate acetyltransferase-acetate kinase pathway, acetyl-CoA => acetate (M00579)
